N-acetylneuraminate degradation in Litorilituus sediminis

Class: Amino-sugar metabolism. Proteins placed by automatic annotation (unreviewed entries).

Sub-pathway: D-fructose 6-phosphate from N-acetylneuraminate
Step 5 of 5: glucosamine-6-phosphate deaminase (EC 3.5.99.6). Genes: nagB (EMK97_07235, A0A4P6P7N5)
  alpha-D-glucosamine 6-phosphate + H2O = beta-D-fructose 6-phosphate + NH4(+) [RHEA:12172]
